Protein lipoylation via endogenous pathway in Micromonospora endophytica

Class: Protein modification. Proteins placed by automatic annotation (unreviewed entries).

Sub-pathway: protein N(6)-(lipoyl)lysine from octanoyl-[acyl-carrier-protein]
Step 2 of 2: lipoyl synthase (EC 2.8.1.8). Genes: lipA (C1I93_24740, A0A2W2BRA5)
  [[Fe-S] cluster scaffold protein carrying a second [4Fe-4S](2+) cluster] + N(6)-octanoyl-L-lysyl-[protein] + 2 oxidized [2Fe-2S]-[ferredoxin] + 2 S-adenosyl-L-methionine + 4 H(+) = [[Fe-S] cluster scaffold protein] + N(6)-[(R)-dihydrolipoyl]-L-lysyl-[protein] + 4 Fe(3+) + 2 hydrogen sulfide + 2 5'-deoxyadenosine + 2 L-methionine + 2 reduced [2Fe-2S]-[ferredoxin] [RHEA:16585]

Not placed at a step:
Other members. Genes: C1I93_26740 (A0A2W2BHZ6)
